Lysine biosynthesis in Paraprevotella xylaniphila YIT 11841

Genome GCF_900683745.1 (Bacteroidota); 7 of 12 orthologous groups present.

- MetL1, Aspartate kinase (COG0527; EC 2.7.2.4): E0E47_RS02615 (WP_130892790.1, 456 aa), E0E47_RS04320 (WP_130892995.1, 439 aa), E0E47_RS15725 (WP_130894124.1, 809 aa)
- Asd, Aspartate-semialdehyde dehydrogenase (COG0136; EC 1.2.1.11): E0E47_RS13400 (WP_130893957.1, 336 aa)
- DapA, 4-hydroxy-tetrahydrodipicolinate synthase (COG0329; EC 4.3.3.7): E0E47_RS03850 (WP_008619222.1, 297 aa)
- DapB, 4-hydroxy-tetrahydrodipicolinate reductase (COG0289; EC 1.17.1.8): E0E47_RS12090 (WP_040602906.1, 251 aa)
- DapF, Diaminopimelate epimerase (COG0253; EC 5.1.1.7): E0E47_RS16280 (WP_130894197.1, 268 aa)
- LysA, Diaminopimelate decarboxylase (COG0019; EC 4.1.1.20): E0E47_RS04325 (WP_130892996.1, 386 aa), E0E47_RS04615 (WP_130893024.1, 396 aa)
- Saccharopine reductase, EC 1.5.1.10 (COG1748): E0E47_RS16700 (WP_008628754.1, 397 aa)
Not found in this genome: DapD (COG2171), AbgB (COG1473), ARO8 (COG1167), LysX (COG0189), Lys2b (COG3320)
